Organism: Heterocephalus glaber
Source: Rat Genome Database Pathway Ontology annotations
Evidence codes: ISO sequence orthology

Genes annotated directly (9):
- Atox1 (antioxidant 1 copper chaperone): ISO PMID:23936210
- Atp7a (ATPase copper transporting alpha): ISO PMID:22796517
- Atp7b (ATPase copper transporting beta): ISO PMID:22796517
- Hmgb1 (high mobility group box 1): ISO PMID:20046924
- Slc31a1 (solute carrier family 31 member 1): ISO PMID:22796517; ISO PMID:23123662
- Ssrp1 (structure specific recognition protein 1): ISO PMID:20046924
- Tbp (TATA-box binding protein): ISO PMID:20046924
- Ubtf (upstream binding transcription factor): ISO PMID:20046924
- Ybx1 (Y-box binding protein 1): ISO PMID:20046924

Pathway: cisplatin drug pathway
The pharmacokinetics/pharmacodynamics of cisplatin, a platinum (Pt) containing drug widely used in the treatment of solid tumors. Cisplatin is the most potent of such drugs, it si also the one with the strongest toxic side effects. Nephorotoxicity and ototoxicity are among the primary toxic side effects. Genetic variations can result in changes in drug availability and can cause differences in the response of the organism to the drug.
Identifier: PW:0001508
Parent terms: is a platinum (Pt) containing drug pathway
